Spermidine biosynthesis in Brevibacterium sanguinis

Class: Amine and polyamine biosynthesis. Proteins placed by automatic annotation (unreviewed entries).

Sub-pathway: spermidine from putrescine
Step 1 of 1: spermidine synthase (EC 2.5.1.16). Genes: speE (DFO65_11047, A0A366IEU9)
  S-adenosyl 3-(methylsulfanyl)propylamine + putrescine = S-methyl-5'-thioadenosine + spermidine + H(+) [RHEA:12721]
